EMBL GEMs Flavobacterium aquatile LMG 4008: TCA cycle
Organism: Flavobacterium aquatile LMG 4008
3 reactions and 3 genes.
The model file names no subsystems; reactions are grouped by the subsystem or pathway that their identifiers have in BiGG, VMH, KEGG or MetaCyc, so a group may be only a fragment of its pathway.

1. Pyruvate carboxylase, EC 6.4.1.1
   ATP + Bicarbonate + Pyruvate -> ADP + H+ + Oxaloacetate + Phosphate  (cytosol)
   Genes: WP_035126323.1

2. Pyruvate dehydrogenase (dihydrolipoamide dehydrogenase) reversible, EC 1.8.1.4
   Nicotinamide adenine dinucleotide + Dihydrolipoamide -> H+ + Nicotinamide adenine dinucleotide - reduced + Lipoamide  (cytosol)
   Genes: WP_035126203.1 or WP_035128694.1

3. Oxoglutarate dehydrogenase (lipoamide), EC 1.2.4.2
   2-Oxoglutarate + H+ + Lipoamide <-> CO2 + S Succinyldihydrolipoamide  (cytosol)

Genes: WP_035126323.1, WP_035126203.1, WP_035128694.1